Organism: Brassica napus
Source: MapMan bin assignment (PLAZA 5.0)

Genes assigned to this bin (6):
A04p02390, A07p24300, C04p33790, C08p34060, C06p25680, A09p51280

MapMan bin: Solute transport > primary active transport > V-type ATPase complex > peripheral V1 subcomplex > subunit D
Identifier: 24.1.1.2.4
Parent bin: Solute transport > primary active transport > V-type ATPase complex > peripheral V1 subcomplex
